Organism: Mycolicibacterium parafortuitum. Proteins placed by automatic annotation (unreviewed entries).

Sub-pathway: S-adenosyl-L-methionine from L-methionine
Step 1 of 1: methionine adenosyltransferase (EC 2.5.1.6). Genes: metK (MPP7335_03562, A0A375YKZ1)
  L-methionine + ATP + H2O = S-adenosyl-L-methionine + phosphate + diphosphate [RHEA:21080]

Pathway: S-adenosyl-L-methionine biosynthesis (amino-acid biosynthesis) in Mycolicibacterium parafortuitum.
